One subsystem of Path2Models BMID000000141556, a genome-scale metabolic model of Bradyrhizobium sp. S23321: 4 reactions and 8 genes.
The model assigns no subsystems; reactions are grouped by the KEGG pathway of their KEGG reaction, so a group may be only a fragment of its pathway. Arrows are two-way because the pipeline did not curate directions.

reaction | equation | compartment | EC | gene rule | PMID
5,10-Methylenetetrahydrofolate:glycine hydroxymethyltransferase | (6R)-5,10-methylenetetrahydrofolate + H2O + glycine <-> L-serine + (6S)-5,6,7,8-tetrahydrofolate | intracellular | 2.1.2.1 | S23_31760 or S23_24940 | -
(5-Glutamyl)-peptide:amino-acid 5-glutamyltransferase | H2O + gamma-Glutamyl-beta-cyanoalanine <-> H(+) + 3-cyano-L-alaninate + L-glutamate | intracellular | 2.3.2.2 | S23_00690 or S23_02510 or S23_51440 or S23_56030 or S23_57930 | -
gamma-Glutamyl-beta-aminopropiononitrile amidohydrolase | H2O + gamma-glutamyl-beta-aminopropiononitrile <-> β-aminopropionitrile + L-glutamate | intracellular | 2.3.2.2 | S23_00690 or S23_02510 or S23_51440 or S23_56030 or S23_57930 | -
Formamide amidohydrolase | formamide + H2O <-> NH4(+) + formate | intracellular | 3.5.1.49 | S23_68400 | -

Genes: S23_31760, S23_24940, S23_00690, S23_02510, S23_51440, S23_56030, S23_57930, S23_68400

Subsystem: Cyanoamino acid metabolism